# Pyrimidine metabolism - Hymenobacter taeanensis
KEGG pathway hts00240
Organism: Hymenobacter taeanensis (Prokaryotes > Bacteria > Bacteroidota > Hymenobacter)
Genes are placed on KEGG's reference pathway by orthology. The organism may not use every step.
Class: Metabolism > Nucleotide metabolism

## Pyrimidine ribonucleotide biosynthesis, UMP => UDP/UTP,CDP/CTP (module M00052, complete in this genome)
1. UMP <=> UDP. ATP + UMP <=> ADP + UDP (R00158, EC 2.7.4.22). Catalysed by uridylate kinase: HMJ29_04120.
2. UDP <=> UTP. ATP + UDP <=> ADP + UTP (R00156, EC 2.7.4.6). Catalysed by nucleoside-diphosphate kinase: HMJ29_10120.
3. UTP => CTP. ATP + UTP + Ammonia <=> ADP + Orthophosphate + CTP (R00571, EC 6.3.4.2). Catalysed by CTP synthase: HMJ29_01585. Alternatively: ATP + UTP + L-Glutamine + H2O <=> ADP + Orthophosphate + CTP + L-Glutamate (R00573, EC 6.3.4.2). Catalysed by CTP synthase: HMJ29_01585.
4. CTP <=> CDP. ATP + CDP <=> ADP + CTP (R00570, EC 2.7.4.6). Catalysed by nucleoside-diphosphate kinase: HMJ29_10120.

## Deoxyribonucleotide biosynthesis, ADP/GDP/CDP/UDP => dATP/dGTP/dCTP/dUTP (module M00053, complete in this genome)
1. ADP => dADP. dADP + Thioredoxin disulfide + H2O <=> Thioredoxin + ADP (R02017, EC 1.17.4.1). Catalysed by ribonucleoside-diphosphate reductase alpha chain: HMJ29_06695; ribonucleoside-diphosphate reductase beta chain: HMJ29_06685.
2. dADP => dATP. ATP + dADP <=> ADP + dATP (R01137, EC 2.7.4.6). Catalysed by nucleoside-diphosphate kinase: HMJ29_10120.
3. New starting compound: GDP => dGDP. dGDP + Thioredoxin disulfide + H2O <=> GDP + Thioredoxin (R02019, EC 1.17.4.1). Catalysed by ribonucleoside-diphosphate reductase alpha chain: HMJ29_06695; ribonucleoside-diphosphate reductase beta chain: HMJ29_06685.
4. dGDP => dGTP. ATP + dGDP <=> ADP + dGTP (R01857, EC 2.7.4.6). Catalysed by nucleoside-diphosphate kinase: HMJ29_10120.
5. New starting compound: CDP => dCDP. dCDP + Thioredoxin disulfide + H2O <=> Thioredoxin + CDP (R02024, EC 1.17.4.1). Catalysed by ribonucleoside-diphosphate reductase alpha chain: HMJ29_06695; ribonucleoside-diphosphate reductase beta chain: HMJ29_06685.
6. dCDP <=> dCTP. ATP + dCDP <=> ADP + dCTP (R02326, EC 2.7.4.6). Catalysed by nucleoside-diphosphate kinase: HMJ29_10120.
7. New starting compound: UDP => dUDP. dUDP + Thioredoxin disulfide + H2O <=> Thioredoxin + UDP (R02018, EC 1.17.4.1). Catalysed by ribonucleoside-diphosphate reductase alpha chain: HMJ29_06695; ribonucleoside-diphosphate reductase beta chain: HMJ29_06685.
8. dUDP <=> dUTP. ATP + dUDP <=> ADP + dUTP (R02331, EC 2.7.4.6). Catalysed by nucleoside-diphosphate kinase: HMJ29_10120.

## De novo pyrimidine biosynthesis, glutamine (+ PRPP) => UMP (module M00051, partly present)
1. L-Glutamine => Carbamoyl phosphate. 2 ATP + L-Glutamine + HCO3- + H2O <=> 2 ADP + Orthophosphate + L-Glutamate + Carbamoyl phosphate (R00575, EC 6.3.5.5). Catalysed by carbamoyl-phosphate synthase large subunit: carB (HMJ29_06135); carbamoyl-phosphate synthase small subunit: carA (HMJ29_06120).
2. Carbamoyl phosphate => N-Carbamoyl-L-aspartate. Carbamoyl phosphate + L-Aspartate <=> Orthophosphate + N-Carbamoyl-L-aspartate (R01397, EC 2.1.3.2). Catalysed by aspartate carbamoyltransferase catalytic subunit: HMJ29_18200.
3. N-Carbamoyl-L-aspartate <=> (S)-Dihydroorotate. (S)-Dihydroorotate + H2O <=> N-Carbamoyl-L-aspartate (R01993, EC 3.5.2.3). Catalysed by dihydroorotase: HMJ29_18205.
4. (S)-Dihydroorotate <=> Orotate. (S)-Dihydroorotate + Quinone <=> Orotate + Hydroquinone (R01868, EC 1.3.5.2). Catalysed by dihydroorotate dehydrogenase: HMJ29_09765. Alternatively: (S)-Dihydroorotate + NAD+ <=> Orotate + H+ + NADH (R01869, EC 1.3.1.14). Catalysed by dihydroorotate dehydrogenase (NAD+) catalytic subunit: HMJ29_05255.
5. Orotate + 5-Phospho-alpha-D-ribose 1-diphosphate <=> Orotidine 5'-phosphate. Orotidine 5'-phosphate + Diphosphate <=> Orotate + 5-Phospho-alpha-D-ribose 1-diphosphate (R01870, EC 2.4.2.10). Catalysed by orotate phosphoribosyltransferase: HMJ29_05240.
6. Orotidine 5'-phosphate => UMP. Orotidine 5'-phosphate <=> UMP + CO2 (R00965, EC 4.1.1.23). Catalysed by orotidine-5'-phosphate decarboxylase: pyrF (HMJ29_05250).

## Pyrimidine deoxyribonucleotide biosynthesis, UDP => dTTP (module M00938, partly present)
1. UDP => dUDP. Reaction R02018 (HMJ29_06695, HMJ29_06685), as in step 7 of module M00053.
2. dUDP <=> dUTP. Reaction R02331 (HMJ29_10120), as in step 8 of module M00053.
3. dUTP => dUMP. dUTP + H2O <=> dUMP + Diphosphate (R02100, EC 3.6.1.23). Catalysed by dUTP diphosphatase: dut (HMJ29_04700).
4. dUMP => dTMP. dUMP + 5,10-Methylenetetrahydrofolate <=> Dihydrofolate + dTMP (R02101, EC 2.1.1.45). Catalysed by thymidylate synthase: HMJ29_17970.
5. dTMP => dTDP. Reaction R02094. No gene is listed for this step.
6. dTDP <=> dTTP. ATP + dTDP <=> ADP + dTTP (R02093, EC 2.7.4.6). Catalysed by nucleoside-diphosphate kinase: HMJ29_10120.

## Further reactions
- 3-Oxopropanoate => 3-Hydroxypropanoate. 3-Hydroxypropanoate + NADP+ <=> 3-Oxopropanoate + NADPH + H+ (R09289, EC 1.1.1.-). Catalysed by 3-hydroxy acid dehydrogenase / malonic semialdehyde reductase: HMJ29_16345.
- Uracil => UMP. UMP + Diphosphate <=> Uracil + 5-Phospho-alpha-D-ribose 1-diphosphate (R00966, EC 2.4.2.9). Catalysed by uracil phosphoribosyltransferase: upp (HMJ29_09805).
- UMP => Uridine. UMP + H2O <=> Uridine + Orthophosphate (R00963, EC 3.1.3.5). Catalysed by 5'-nucleotidase: HMJ29_02250; 5'/3'-nucleotidase: surE (HMJ29_16765).
- Uridine => UMP. ATP + Uridine <=> ADP + UMP (R00964, EC 2.7.1.48). Catalysed by uridine kinase: HMJ29_03260.
- Uridine => UMP. UTP + Uridine <=> UDP + UMP (R00967). Catalysed by uridine kinase: HMJ29_03260.
- Uridine => UMP. GTP + Uridine <=> GDP + UMP (R00968, EC 2.7.1.48). Catalysed by uridine kinase: HMJ29_03260.
- Uridine => UMP. ITP + Uridine <=> IDP + UMP (R00970). Catalysed by uridine kinase: HMJ29_03260.
- Uridine <=> Uracil. Uridine + Orthophosphate <=> Uracil + alpha-D-Ribose 1-phosphate (R01876, EC 2.4.2.3). Catalysed by uridine phosphorylase: HMJ29_16425.
- Uridine => UMP. dGTP + Uridine <=> dGDP + UMP (R01880). Catalysed by uridine kinase: HMJ29_03260.
- Uridine => UMP. dTTP + Uridine <=> dTDP + UMP (R02097). Catalysed by uridine kinase: HMJ29_03260.
- Uridine => UMP. dCTP + Uridine <=> dCDP + UMP (R02327). Catalysed by uridine kinase: HMJ29_03260.
- Uridine => UMP. dUTP + Uridine <=> dUDP + UMP (R02332). Catalysed by uridine kinase: HMJ29_03260.
- dUMP => Deoxyuridine. dUMP + H2O <=> Deoxyuridine + Orthophosphate (R02102, EC 3.1.3.5). Catalysed by 5'-nucleotidase: HMJ29_02250; 5'/3'-nucleotidase: surE.
- Deoxyuridine => dUMP. ATP + Deoxyuridine <=> ADP + dUMP (R02099, EC 2.7.1.21). Catalysed by thymidine kinase: HMJ29_10075.
- Deoxyuridine <=> Uracil. Deoxyuridine + Orthophosphate <=> Uracil + 2-Deoxy-D-ribose 1-phosphate (R02484, EC 2.4.2.3). Catalysed by uridine phosphorylase: HMJ29_16425.
- dTMP => Thymidine. dTMP + H2O <=> Thymidine + Orthophosphate (R01569, EC 3.1.3.5). Catalysed by 5'-nucleotidase: HMJ29_02250; 5'/3'-nucleotidase: surE.
- Thymidine => dTMP. ATP + Thymidine <=> ADP + dTMP (R01567, EC 2.7.1.21). Catalysed by thymidine kinase: HMJ29_10075.
- dTTP => dTMP. dTTP + H2O <=> dTMP + Diphosphate (R11323, EC 3.6.1.-). Catalysed by nucleoside triphosphate pyrophosphatase: maf (HMJ29_17700).
- UTP => UMP. UTP + H2O <=> UMP + Diphosphate (R00662, EC 3.6.1.-). Catalysed by nucleoside triphosphate pyrophosphatase: maf.
- CTP => CMP. CTP + H2O <=> CMP + Diphosphate (R00515, EC 3.6.1.-). Catalysed by nucleoside triphosphate pyrophosphatase: maf.
- Cytosine => Uracil. Cytosine + H2O <=> Uracil + Ammonia (R00974, EC 3.5.4.1). Catalysed by cytosine/creatinine deaminase: HMJ29_18865.
- Cytidine => CMP. ATP + Cytidine <=> ADP + CMP (R00513, EC 2.7.1.48). Catalysed by uridine kinase: HMJ29_03260.
- CMP => Cytidine. CMP + H2O <=> Cytidine + Orthophosphate (R00511, EC 3.1.3.5). Catalysed by 5'-nucleotidase: HMJ29_02250; 5'/3'-nucleotidase: surE.
- Cytidine => CMP. UTP + Cytidine <=> UDP + CMP (R00516). Catalysed by uridine kinase: HMJ29_03260.
- CMP <=> CDP. ATP + CMP <=> ADP + CDP (R00512, EC 2.7.4.25). Catalysed by CMP/dCMP kinase: HMJ29_10790.
- dCMP => Deoxycytidine. dCMP + H2O <=> Deoxycytidine + Orthophosphate (R01664, EC 3.1.3.5). Catalysed by 5'-nucleotidase: HMJ29_02250; 5'/3'-nucleotidase: surE.
- Deoxycytidine => dCMP. ATP + Deoxycytidine <=> ADP + dCMP (R01666, EC 2.7.1.74). Catalysed by deoxyadenosine/deoxycytidine kinase: HMJ29_12330.
- dCMP <=> dCDP. ATP + dCMP <=> ADP + dCDP (R01665, EC 2.7.4.25). Catalysed by CMP/dCMP kinase: HMJ29_10790.
- 2'-Deoxy-5-hydroxymethylcytidine-5'-diphosphate => 2'-Deoxy-5-hydroxymethylcytidine-5'-triphosphate. 2'-Deoxy-5-hydroxymethylcytidine-5'-diphosphate + ATP <=> 2'-Deoxy-5-hydroxymethylcytidine-5'-triphosphate + ADP (R00139, EC 2.7.4.6). Catalysed by nucleoside-diphosphate kinase: HMJ29_10120.
- Deoxycytidine => Deoxyuridine. Deoxycytidine + H2O <=> Deoxyuridine + Ammonia (R02485, EC 3.5.4.5). Catalysed by cytidine deaminase: cdd (HMJ29_16355).
- dCTP => dUTP. dCTP + H2O <=> dUTP + Ammonia (R02325, EC 3.5.4.13). Catalysed by dCTP deaminase: HMJ29_15100.
- Cytidine => CMP. GTP + Cytidine <=> GDP + CMP (R00517, EC 2.7.1.48). Catalysed by uridine kinase: HMJ29_03260.
- Cytidine => CMP. dATP + Cytidine <=> dADP + CMP (R01548). Catalysed by uridine kinase: HMJ29_03260.
- Cytidine => Uridine. Cytidine + H2O <=> Uridine + Ammonia (R01878, EC 3.5.4.5). Catalysed by cytidine deaminase: cdd.
- Cytidine => CMP. dGTP + Cytidine <=> dGDP + CMP (R02091). Catalysed by uridine kinase: HMJ29_03260.
- Cytidine => CMP. dCTP + Cytidine <=> dCDP + CMP (R02371). Catalysed by uridine kinase: HMJ29_03260.
- Cytidine => CMP. dUTP + Cytidine <=> dUDP + CMP (R02372). Catalysed by uridine kinase: HMJ29_03260.
- 5-Methylcytosine => Thymine. 5-Methylcytosine + H2O <=> Thymine + Ammonia (R01411, EC 3.5.4.1). Catalysed by cytosine/creatinine deaminase: HMJ29_18865.
- 3'-UMP => Uridine. 3'-UMP + H2O <=> Uridine + Orthophosphate (R01877, EC 3.1.3.6). Catalysed by 5'/3'-nucleotidase: surE.
- 3'-CMP => Cytidine. 3'-CMP + H2O <=> Cytidine + Orthophosphate (R02370, EC 3.1.3.6). Catalysed by 5'/3'-nucleotidase: surE.

## Compounds on the reference map, across all species
UDP; DNA; RNA; CMP; CTP; L-Glutamine; UTP; Urea; beta-Alanine; UMP; Uracil; CDP; 5-Phospho-alpha-D-ribose 1-diphosphate; Carbamoyl phosphate; Thymine; Thymidine; 3-Oxopropanoate; dCMP; Orotate; Uridine; (S)-Dihydroorotate; dTDP; dTMP; dUMP; Cytosine; Malonate; 5,6-Dihydrouracil; N-Carbamoyl-L-aspartate; dCTP; dTTP; dUTP; Cytidine; Deoxyuridine; 2-Deoxy-D-ribose 1-phosphate; dCDP; Barbiturate; Deoxycytidine; 3',5'-Cyclic CMP; 3-Hydroxypropanoate; Orotidine 5'-phosphate; Pseudouridine 5'-phosphate; (R)-3-Amino-2-methylpropanoate; dUDP; 3'-UMP; Carbamate; Pseudouridine; Methylmalonate; 2',3'-Cyclic CMP; 2',3'-Cyclic UMP; 5-Methylcytosine; 3-Ureidopropionate; 5-Hydroxymethyldeoxycytidylate; 5-Methylbarbiturate; 3'-CMP; P1,P4-Bis(5'-uridyl) tetraphosphate; 2'-Deoxy-5-hydroxymethylcytidine-5'-diphosphate; 2'-Deoxy-5-hydroxymethylcytidine-5'-triphosphate; 3-Oxo-3-ureidopropanoate; (Z)-3-Ureidoacrylate peracid; (Z)-3-Peroxyaminoacrylate; Aminoacrylate; Ureidoacrylate; 3-Oxo-3-ureidoisobutyrate; (R)-5,6-Dihydrothymine; (R)-3-Ureidoisobutyrate; 3',5'-Cyclic UMP

## Modules complete in this genome
- Pyrimidine ribonucleotide biosynthesis, UMP => UDP/UTP,CDP/CTP (M00052)
- Deoxyribonucleotide biosynthesis, ADP/GDP/CDP/UDP => dATP/dGTP/dCTP/dUTP (M00053)

## Related pathways
- Pentose phosphate pathway; Arginine biosynthesis; Alanine, aspartate and glutamate metabolism; Valine, leucine and isoleucine degradation; beta-Alanine metabolism
